Organism: Homo sapiens

Components:
1. LRRC73 (Leucine-rich repeat-containing protein 73, UniProt Q5JTD7)
2. DAZAP1 (DAZ-associated protein 1, UniProt Q96EP5)

hu.MAP: huMAP3_04837.1
Evidence: machine learning method evidence used in automatic assertion (ECO:0008004)

Complex: Predicted complex DAZAP1-LRRC73
Complex Portal accession: CPX-21073